Aromatic Compounds Degradation, B Ketoadipate pathway in Xenorhabdus japonica DSM 16522
Subsystem of EMBL GEMs Xenorhabdus japonica DSM 16522, a genome-scale metabolic model of Xenorhabdus japonica DSM 16522. It holds 6 reactions and 1 gene.
The model file names no subsystems; reactions are grouped by the subsystem or pathway that their identifiers have in BiGG, VMH, KEGG or MetaCyc, so a group may be only a fragment of its pathway.

1. Dehydroshikimate dehydratase, EC 4.2.1.118
   3-Dehydroshikimate → H2O + 3,4-Dihydroxybenzoate  (cytosol)

2. Protocatechuate 3 4 dioxygenase, EC 1.13.11.3
   O2 + 3,4-Dihydroxybenzoate → 2 H+ + Cis,cis-Butadiene-1,2,4-tricarboxylate  (cytosol)

3. MUCCY kt, EC 5.5.1.2
   H+ + Cis,cis-Butadiene-1,2,4-tricarboxylate → 4-Carboxymuconolactone  (cytosol)

4. 4CMLCL kt, EC 4.1.1.44
   H+ + 4-Carboxymuconolactone → CO2 + 5-Oxo-4,5-dihydrofuran-2-acetate  (cytosol)

5. 3-oxoadipate enol-lactone hydrolase, EC 3.1.1.24
   H2O + 5-Oxo-4,5-dihydrofuran-2-acetate → H+ + 3-Oxoadipate  (cytosol)
   Genes: WP_092518047.1

6. 3-oxoadipate CoA-transferase, EC 2.8.3.6
   Succinyl-CoA + 3-Oxoadipate → 3-Oxoadipyl-CoA + Succinate  (cytosol)